Proline degradation in Dietzia timorensis ID05-A0528

Genome GCF_001659785.1 (Actinomycetota); 1 of 2 orthologous groups present.

- AdhE, Succinate-semialdehyde dehydrogenase (COG1012; EC 1.2.1.16): BJL86_RS00565 (WP_067473648.1, 468 aa), BJL86_RS00895 (WP_067475290.1, 521 aa), BJL86_RS01995 (WP_006897513.1, 493 aa), BJL86_RS03075 (WP_067477518.1, 501 aa), BJL86_RS03515 (WP_067474579.1, 488 aa), BJL86_RS03685 (WP_082908381.1, 505 aa), BJL86_RS04135 (WP_067472237.1, 507 aa), BJL86_RS04650 (WP_067475737.1, 488 aa), BJL86_RS10335 (WP_067474647.1, 494 aa), BJL86_RS12160 (WP_067472829.1, 508 aa), BJL86_RS12290 (WP_067477782.1, 487 aa), BJL86_RS12540 (WP_067477742.1, 492 aa), BJL86_RS15820 (WP_075845098.1, 487 aa)
  (1) succinate semialdehyde + NADP(+) + H2O = succinate + NADPH + 2 H(+). (2) succinate semialdehyde + NAD(+) + H2O = succinate + NADH + 2 H(+)
Not found in this genome: PutA (COG0506)
